One subsystem of Path2Models BMID000000142229, a genome-scale metabolic model of Marinobacter sp. BSs20148: 27 reactions and 19 genes.
The model assigns no subsystems; reactions are grouped by the KEGG pathway of their KEGG reaction, so a group may be only a fragment of its pathway. Arrows are two-way because the pipeline did not curate directions.

reaction | equation | compartment | EC | gene rule | PMID
ATP:L-aspartate 4-phosphotransferase | ATP + L-aspartate(1-) <-> 4-phosphonato-L-aspartic acid(2-) + ADP | intracellular | 2.7.2.4 | MRBBS_0174 or MRBBS_1484 | -
L-Aspartate-4-semialdehyde:NADP+ oxidoreductase (phosphorylating) | H(+) + 4-phosphonato-L-aspartic acid(2-) + NADPH <-> L-aspartate 4-semialdehyde + NADP(+) + phosphate | intracellular | 1.2.1.11 | MRBBS_2130 | -
L-Homoserine:NAD+ oxidoreductase | H(+) + NADH(2-) + L-aspartate 4-semialdehyde <-> L-homoserine zwitterion + NAD(+) | intracellular | 1.1.1.3 | MRBBS_0947 | -
L-homoserine:NADP+ oxidoreductase | H(+) + L-aspartate 4-semialdehyde + NADPH <-> L-homoserine zwitterion + NADP(+) | intracellular | 1.1.1.3 | MRBBS_0947 | -
Acetyl-CoA:L-homoserine O-acetyltransferase | CoA + O-acetyl-L-homoserine zwitterion <-> acetyl-CoA(4-) + L-homoserine zwitterion | intracellular | 2.3.1.31 | MRBBS_0531 or MRBBS_3245 | -
acetyl-CoA:L-serine O-acetyltransferase | CoA + O-acetyl-L-serine zwitterion <-> acetyl-CoA(4-) + L-serine | intracellular | 2.3.1.30 | MRBBS_1671 | -
L-Serine hydro-lyase | 2-aminoacrylic acid + H2O <-> L-serine | intracellular | 4.3.1.17 | MRBBS_0442 | -
S-methyl-5'-thioadenosine:phosphate S-methyl-5-thio-alpha-D-ribosyl-transferase | adenine + S-methyl-5-thio-alpha-D-ribose 1-phosphate(2-) <-> 5'-S-methyl-5'-thioadenosine + phosphate | intracellular | 2.4.2.28 | MRBBS_1057 | -
L-cystathionine L-homocysteine-lyase (deaminating; pyruvate-forming) | H2O + L-cystathionine dizwitterion <-> homocysteine zwitterion + NH4(+) + pyruvate | intracellular | 4.4.1.8 | MRBBS_3709 | -
O4-succinyl-L-homoserine:hydrogen sulfide S-(3-amino-3-carboxypropyl)transferase | O-succinyl-L-homoserinate(1-) + hydrogen sulfide <-> homocysteine zwitterion + succinate(2-) | intracellular | 2.5.1.-, 2.5.1.48, 4.2.99.9 | MRBBS_2121 | -
5-Methyltetrahydrofolate:L-homocysteine S-methyltransferase | L-methionine zwitterion + (6S)-5,6,7,8-tetrahydrofolate <-> homocysteine zwitterion + 5-methyltetrahydrofolate(2-) | intracellular | 2.1.1.13, 2.1.1.14 | MRBBS_2098 or MRBBS_0674 | -
5-Methyltetrahydropteroyltri-L-glutamate:L-homocysteine S-methyltransferase | homocysteine zwitterion + 5-methyltetrahydropteroyltri-L-glutamate(4-) <-> tetrahydropteroyltri-L-glutamate(4-) + L-methionine zwitterion | intracellular | 2.1.1.14 | MRBBS_0674 or MRBBS_2098 | -
ATP:L-methionine S-adenosyltransferase | H2O + ATP + L-methionine zwitterion <-> diphosphate(3-) + S-adenosyl-L-methionine + phosphate | intracellular | 2.5.1.6 | MRBBS_3098 | -
S-Adenosyl-L-methionine:L-homocysteine S-methyltransferase | H(+) + S-adenosyl-L-homocysteine + L-methionine zwitterion <-> homocysteine zwitterion + S-adenosyl-L-methionine | intracellular | 2.1.1.-, 2.1.1.10 | MRBBS_0674 or MRBBS_2098 | -
S-Adenosyl-L-homocysteine hydrolase | S-adenosyl-L-homocysteine + H2O <-> homocysteine zwitterion + adenosine | intracellular | 3.3.1.1 | MRBBS_3099 | -
O-acetyl-L-homoserine:hydrogen sulfide S-(3-amino-3-carboxypropyl)transferase | O-acetyl-L-homoserine zwitterion + hydrogen sulfide <-> homocysteine zwitterion + acetate | intracellular | 2.5.1.49, 4.2.99.10, 4.2.99.8 | MRBBS_0835 | -
O3-acetyl-L-serine:hydrogen-sulfide 2-amino-2-carboxyethyltransferase | acetate + L-cysteine zwitterion <-> O-acetyl-L-serine zwitterion + hydrogen sulfide | intracellular | 2.5.1.47, 2.5.1.49, 2.5.1.65, 4.2.99.8 | MRBBS_2646 | -
O3-Acetyl-L-serine acetate-lyase (adding hydrogen sulfide) | H(+) + S-sulfo-L-cysteine + acetate <-> trioxidosulfanidosulfate(1-) + O-acetyl-L-serine zwitterion | intracellular | 2.5.1.47, 2.5.1.48 | MRBBS_2646 | -
3-Mercaptopyruvate:cyanide sulfurtransferase | pyruvate + trioxidosulfanidosulfate(1-) <-> 3-mercaptopyruvate + HSO(3)(-) | intracellular | 2.8.1.2 | MRBBS_0140 | -
L-cysteine:2-oxoglutarate aminotransferase | 2-oxoglutarate + L-cysteine zwitterion <-> 3-mercaptopyruvate + glutamate(1-) | intracellular | 2.6.1.1 | MRBBS_1530 | -
L-Cysteine:2-oxoglutarate aminotransferase | 2-oxoglutarate + L-cysteine zwitterion <-> 3-mercaptopyruvate + L-glutamate | intracellular | 2.6.1.1, 2.6.1.3 | MRBBS_1530 | -
L-cysteate:2-oxoglutarate aminotransferase | 2-oxoglutarate + L-cysteate(1-) <-> 3-sulfonatopyruvate(2-) + L-glutamate | intracellular | 2.6.1.1 | MRBBS_1530 | -
3-sulfino-L-alanine:2-oxoglutarate aminotransferase | 2-oxoglutarate + 3-sulfino-L-alanine <-> 3-sulfinyl-pyruvate + L-glutamate | intracellular | 2.6.1.-, 2.6.1.1 | MRBBS_1530 | -
O-acetyl-L-homoserine acetate-lyase (L-homocysteine forming) | H(+) + thioredoxin + trioxidosulfanidosulfate(1-) + O-acetyl-L-homoserine zwitterion <-> homocysteine zwitterion + thioredoxin disulfide + acetate + HSO(3)(-) | intracellular | 2.5.1.49 | MRBBS_0835 | -
Trimethylaminoacetate:L-homosysteine S-methyltransferase | homocysteine zwitterion + betaine <-> N,N-dimethylglycine zwitterion + L-methionine zwitterion | intracellular | 2.1.1.5 | MRBBS_0674 or MRBBS_2098 | -
L-Cysteine hydrogen-sulfide-lyase (deaminating; pyruvate-forming) | H2O + L-cysteine zwitterion <-> H(+) + NH4(+) + pyruvate + hydrogen sulfide | intracellular | 4.1.99.1, 4.4.1.1, 4.4.1.8 | MRBBS_3709 | -
L-Cystine L-Cysteine-lyase (deaminating) | H2O + L-cystine zwitterion <-> NH4(+) + pyruvate + 3-disulfanyl-L-alanine zwitterion | intracellular | 4.4.1.1, 4.4.1.8 | MRBBS_3709 | -

Genes: MRBBS_0174, MRBBS_1484, MRBBS_2130, MRBBS_0947, MRBBS_2121, MRBBS_1057, MRBBS_2098, MRBBS_0674, MRBBS_3709, MRBBS_3098, MRBBS_3099, MRBBS_2646, MRBBS_1671, MRBBS_0442, MRBBS_1530, MRBBS_0140, MRBBS_0531, MRBBS_3245, MRBBS_0835

Subsystem: Cysteine and methionine metabolism